Organism: Mus musculus (translated from human by orthology)
Evidence: text mining, prediction, high-throughput screens or automatic expansion of pathway diagrams; not curated as such by hand

Text-mined or predicted regulation:
- E2f4 (Transcription factor E2F4) regulates transcription of [this gene product] [HTRIdb, PAZAR, DoRothEA confidence D; PMID 17531812]
- Transcription factors without a cited paper, each regulates transcription of [this gene product]: Cebpa [HOCOMOCO, PAZAR, DoRothEA confidence C]; Egr1, Ets1, Mitf, Stat1 [PAZAR, DoRothEA confidence D]; Zbtb7a [ENCODE-proximal]

Target: Dbndd1
Identifier: H3BKU0